C5-Branched dibasic acid metabolism - Amycolatopsis carbonis
KEGG pathway acab00660
Organism: Amycolatopsis carbonis (Prokaryotes > Bacteria > Actinomycetota > Amycolatopsis)
Genes are placed on KEGG's reference pathway by orthology. The organism may not use every step.
Class: Metabolism > Carbohydrate metabolism

[Isoleucine biosynthesis, pyruvate => 2-oxobutanoate (module M00535, partly present)]
1. Pyruvate => (R)-2-Methylmalate. Reaction R07399. No gene is listed for this step.
2. (R)-2-Methylmalate <=> 2-Methylmaleate. (R)-2-Methylmalate <=> 2-Methylmaleate + H2O (R03896, EC 4.2.1.35). Catalysed by 3-isopropylmalate/(R)-2-methylmalate dehydratase large subunit: QRX50_42065, QRX50_42070, leuC (QRX50_47945); 3-isopropylmalate/(R)-2-methylmalate dehydratase small subunit: QRX50_42060, QRX50_42075, leuD (QRX50_47950).
3. 2-Methylmaleate <=> D-erythro-3-Methylmalate. 2-Methylmaleate + H2O <=> D-erythro-3-Methylmalate (R03898, EC 4.2.1.35). Catalysed by 3-isopropylmalate/(R)-2-methylmalate dehydratase large subunit: QRX50_42065, QRX50_42070, leuC; 3-isopropylmalate/(R)-2-methylmalate dehydratase small subunit: QRX50_42060, QRX50_42075, leuD.
4. D-erythro-3-Methylmalate <=> 2-Oxobutanoate. 2-Oxobutanoate + CO2 + NADH + H+ <=> D-erythro-3-Methylmalate + NAD+ (R00994, EC 1.1.1.85). Catalysed by 3-isopropylmalate dehydrogenase: QRX50_18385, QRX50_39150, QRX50_40935, QRX50_48005.

[Further reactions]
  Pyruvate => Parapyruvate. Parapyruvate <=> 2 Pyruvate (R00008, EC 4.1.3.17). Catalysed by 4-hydroxy-4-methyl-2-oxoglutarate aldolase: QRX50_28305, QRX50_34185, QRX50_37020, QRX50_37795, QRX50_49130.
  Pyruvate => (S)-2-Acetolactate. (S)-2-Acetolactate + CO2 <=> 2 Pyruvate (R00226, EC 2.2.1.6). Catalysed by acetolactate synthase I/II/III large subunit: QRX50_05730, QRX50_15965, QRX50_16060, QRX50_28905, QRX50_43875, QRX50_48045; acetolactate synthase I/III small subunit: ilvN (QRX50_48040).
  Itaconate <=> Itaconyl-CoA. ATP + Itaconate + CoA <=> ADP + Orthophosphate + Itaconyl-CoA (R02404, EC 6.2.1.5). Catalysed by succinyl-CoA synthetase alpha subunit: sucD (QRX50_03550), sucD (QRX50_33565); succinyl-CoA synthetase beta subunit: sucC (QRX50_03555), sucC (QRX50_33560).
  Itaconyl-CoA <=> Itaconate. Succinyl-CoA + Itaconate <=> Succinate + Itaconyl-CoA (R02407, EC 2.8.3.-). Catalysed by itaconate CoA-transferase: QRX50_24815.
  (S)-2-Methylmalate <=> (3S)-Citramalyl-CoA. Succinyl-CoA + (S)-2-Methylmalate <=> Succinate + (3S)-Citramalyl-CoA (R03154, EC 2.8.3.22). Catalysed by itaconate CoA-transferase: QRX50_24815.
